D-Amino acid metabolism - Alicyclobacillus mengziensis
KEGG pathway afx00470
Organism: Alicyclobacillus mengziensis (Prokaryotes > Bacteria > Bacilli > Alicyclobacillus)
The steps and any description are KEGG's general ones. This genome's genes are matched to them by orthology.
Class: Metabolism > Metabolism of other amino acids

Reactions
D-Ornithine <=> 5-Amino-2-oxopentanoic acid. D-Ornithine + 2-Oxo acid <=> 5-Amino-2-oxopentanoic acid + D-Amino acid (R02459, EC 2.6.1.21). Catalysed by D-alanine transaminase: JZ786_09475.
D-Arginine <=> 5-Guanidino-2-oxopentanoate. D-Arginine + 2-Oxo acid <=> 5-Guanidino-2-oxopentanoate + D-Amino acid (R02924, EC 2.6.1.21). Catalysed by D-alanine transaminase: JZ786_09475.
L-Alanine <=> D-Alanine (R00401, EC 5.1.1.1). Catalysed by alanine racemase: alr (JZ786_21710).
D-Alanine <=> Pyruvate. D-Alanine + 2-Oxoglutarate <=> Pyruvate + D-Glutamate (R01148, EC 2.6.1.21). Catalysed by D-alanine transaminase: JZ786_09475.
D-Alanine => D-Alanyl-D-alanine. ATP + 2 D-Alanine <=> ADP + Orthophosphate + D-Alanyl-D-alanine (R01150, EC 6.3.2.4). Catalysed by D-alanine-D-alanine ligase: JZ786_18530.
D-Alanine <=> Pyruvate. D-Amino acid + Pyruvate <=> 2-Oxo acid + D-Alanine (R01344, EC 2.6.1.21). Catalysed by D-alanine transaminase: JZ786_09475.
L-Aspartate <=> D-Aspartate (R00491, EC 5.1.1.13). Catalysed by aspartate racemase: JZ786_23315.
D-Glutamate => UDP-N-acetylmuramoyl-L-alanyl-D-glutamate. ATP + UDP-N-acetylmuramoyl-L-alanine + D-Glutamate <=> ADP + Orthophosphate + UDP-N-acetylmuramoyl-L-alanyl-D-glutamate (R02783, EC 6.3.2.9). Catalysed by UDP-N-acetylmuramoylalanine--D-glutamate ligase: JZ786_11520.
N-Acetyl-D-glutamate <=> N-Acetyl-L-glutamate (R13097, EC 5.1.1.25). Catalysed by L-Ala-D/L-Glu epimerase / N-acetyl-D-glutamate racemase: JZ786_01940.
L-Glutamate <=> D-Glutamate (R00260, EC 5.1.1.3). Catalysed by glutamate racemase: JZ786_15535.
D-Phenylalanine <=> Phenylpyruvate. D-Phenylalanine + 2-Oxoglutarate <=> Phenylpyruvate + D-Glutamate (R01582, EC 2.6.1.21). Catalysed by D-alanine transaminase: JZ786_09475.
D-Cysteine => Pyruvate. D-Cysteine + H2O <=> Hydrogen sulfide + Ammonia + Pyruvate (R01874, EC 4.4.1.15). Catalysed by D-cysteine desulfhydrase: JZ786_23320.
LL-2,6-Diaminoheptanedioate <=> meso-2,6-Diaminoheptanedioate (R02735, EC 5.1.1.7). Catalysed by diaminopimelate epimerase: JZ786_15730.
meso-2,6-Diaminoheptanedioate => L-Lysine. meso-2,6-Diaminoheptanedioate <=> L-Lysine + CO2 (R00451, EC 4.1.1.20). Catalysed by diaminopimelate decarboxylase: lysA (JZ786_06215).
D-Lysine => 6-Amino-2-oxohexanoate. D-Lysine + 2-Oxo acid <=> 6-Amino-2-oxohexanoate + D-Amino acid (R02851, EC 2.6.1.21). Catalysed by D-alanine transaminase: JZ786_09475.
D-Lysine <=> (2R,5S)-2,5-Diaminohexanoate (R02852, EC 5.4.3.3). Catalysed by beta-lysine 5,6-aminomutase alpha subunit: JZ786_00825; beta-lysine 5,6-aminomutase beta subunit: JZ786_00820.
